Fat digestion and absorption - Heterocephalus glaber (naked mole-rat)
KEGG pathway hgl04975
Organism: Heterocephalus glaber (naked mole-rat) (Eukaryotes > Animals > Mammals > Rodents)
Derived from the reference map by orthology, which does not show that the pathway is active here.
Class: Organismal Systems > Digestive system

[Genes]
  Acat1 (101709659): acetyl-CoA acetyltransferase 1 [K00626; EC 2.3.1.9]
  Acat2 (101712256): acetyl-CoA acetyltransferase 2 [K00626; EC 2.3.1.9]
  Pla2g2c (101696389): phospholipase A2 group IIC [K01047; EC 3.1.1.4]
  Pla2g10 (101696546): phospholipase A2 group X [K01047; EC 3.1.1.4]
  Pla2g1b (101699902): phospholipase A2 group IB [K01047; EC 3.1.1.4]
  Pla2g12b (101702299): phospholipase A2 group XIIB [K01047; EC 3.1.1.4]
  Pla2g12a (101706727): phospholipase A2 group XIIA [K01047; EC 3.1.1.4]
  Pla2g3 (101708051): phospholipase A2 group III [K01047; EC 3.1.1.4]
  LOC101710939 (101710939): phospholipase A2, membrane associated [K01047; EC 3.1.1.4]
  Pla2g5 (101711308): phospholipase A2 group V [K01047; EC 3.1.1.4]
  LOC101711672 (101711672): phospholipase A2, membrane associated [K01047; EC 3.1.1.4]
  Pla2g2e (101725417): phospholipase A2 group IIE [K01047; EC 3.1.1.4]
  LOC101725805 (101725805): phospholipase A2, membrane associated-like [K01047; EC 3.1.1.4]
  Pla2g2f (101726523): phospholipase A2 group IIF [K01047; EC 3.1.1.4]
  Plpp3 (101699454): phospholipid phosphatase 3 [K01080; EC 3.1.3.4, 3.1.3.113, 3.1.3.114, 3.1.3.115]
  Plpp1 (101724889): phospholipid phosphatase 1 [K01080; EC 3.1.3.4, 3.1.3.113, 3.1.3.114, 3.1.3.115]
  Plpp2 (101725640): phospholipid phosphatase 2 [K01080; EC 3.1.3.4, 3.1.3.113, 3.1.3.114, 3.1.3.115]
  Abca1 (101704546): ATP-binding cassette, subfamily A (ABC1), member 1 [K05641]
  Abcg5 (101721545): ATP-binding cassette, subfamily G (WHITE), member 5 (sterolin 1) [K05683]
  Abcg8 (101723060): ATP-binding cassette, subfamily G (WHITE), member 8 (sterolin 2) [K05684]
  Cd36 (101703900): CD36 molecule [K06259]
  Slc27a4 (101696617): solute carrier family 27 member 4 [K08745; EC 6.2.1.-]
  Slc27a1 (101712627): solute carrier family 27 member 1 [K08745; EC 6.2.1.-]
  Apoa1 (101725714): apolipoprotein A1 [K08757]
  Apoa4 (101724709): apolipoprotein A-IV [K08760]
  Dgat1 (101723650): diacylglycerol O-acyltransferase 1 [K11155; EC 2.3.1.20, 2.3.1.75, 2.3.1.76]
  Dgat2 (101698712): diacylglycerol O-acyltransferase 2 [K11160; EC 2.3.1.20, 2.3.1.75]
  Cel (101696378): carboxyl ester lipase [K12298; EC 3.1.1.3, 3.1.1.13]
  Agpat2 (101706478): 1-acylglycerol-3-phosphate O-acyltransferase 2 [K13509; EC 2.3.1.51]
  Agpat1 (101712016): 1-acylglycerol-3-phosphate O-acyltransferase 1 [K13509; EC 2.3.1.51]
  Scarb1 (101703927): scavenger receptor class B member 1 [K13885]
  Pnliprp1 (101711849): pancreatic lipase related protein 1 [K14074; EC 3.1.1.3]
  Pnliprp2 (101698796): pancreatic lipase related protein 2 [K14075; EC 3.1.1.3]
  Lipf (101702958): lipase F, gastric type [K14452; EC 3.1.1.3]
  Got2 (101712695): glutamic-oxaloacetic transaminase 2 [K14455; EC 2.6.1.1]
  Mogat3 (106008984): monoacylglycerol O-acyltransferase 3 [K14456; EC 2.3.1.20, 2.3.1.22]
  Mogat2 (101699301): monoacylglycerol O-acyltransferase 2 [K14457; EC 2.3.1.22]
  Mogat3 (101702032): 2-acylglycerol O-acyltransferase 2-A-like [K14457; EC 2.3.1.22]
  Clps (101718096): colipase [K14460]
  Npc1l1 (101718169): Niemann-Pick C1-like protein 1 [K14461]
  Apob (101703081): apolipoprotein B [K14462]
  Mttp (101702738): microsomal triglyceride transfer protein large subunit [K14463]
